Developmental Biology

Organism: Plasmodium falciparum
Source: Reactome R-PFA-1266738

Inferred computationally, by protein orthology, from the curated human pathway; names of forms and residue numbers follow that pathway's proteins.

Contains the pathways:
- Keratinization
- MITF-M-regulated melanocyte development

Genes (sub-pathways included) (2): PF3D7_1126600, Q8IDJ8